# Cationic antimicrobial peptide (CAMP) resistance - Veillonella orientalis
KEGG pathway vor01503
Organism: Veillonella orientalis (Prokaryotes > Bacteria > other Bacillota > Veillonella)
The steps and any description are KEGG's general ones. This genome's genes are matched to them by orthology.
Class: Human Diseases > Drug resistance: antimicrobial

Cationic antimicrobial peptides (CAMPs) play an important role in host defense against microbial infection and are key components of the innate immune response. These are found among all classes of life ranging from prokaryotes to humans. In addition to the natural peptides, thousands of synthetic variants have been produced. CAMPs weaken the integrity of the bacterial inner and outer membranes and subsequently kill bacterial cells. On the other hand, bacteria have developed a number of mechanisms against CAMPs. These resistance mechanisms include decreased affinity to CAMPs by substitution of anionic cell surface constituents with cationic molecules; biosynthesis and crosslinking of cell envelope components; external trapping mechanisms that bind or neutralize the CAMPs by direct secretion of proteins, or the release of CAMPs binding molecules from the host cell surface; membrane efflux pumps; and production of peptidases.

## Interactions and regulation (reference wiring, genes placed by orthology)
- VEIS_07510 [acrA] binds VEIS_07500 [acrB].
- The complex of VEIS_07510 [acrA] + VEIS_07500 [acrB] binds VEIS_12970 [tolC].
- lpxA activates KDO2-lipid A.

## Genes
- VEIS_07920: hypothetical protein [K01448; EC 3.5.1.28]
- VEIS_03830: peptidase S1 [K04771; EC 3.4.21.107]
- VEIS_07510: MexE family multidrug efflux RND transporter periplasmic adaptor subunit [K03585]
- VEIS_07500: multidrug efflux RND transporter permease subunit [K18138]
- VEIS_12970: hypothetical protein [K12340]
- lpxA (VEIS_12870): (GenBank) acyl-[acyl-carrier-protein]--UDP-N-acetylglucosam ine O-acyltransferase [K00677; EC 2.3.1.129]
